Oxidative phosphorylation in Paenarthrobacter aurescens

Class: Energy metabolism. Proteins placed by automatic annotation (unreviewed entries).

Member: cytochrome-c oxidase (EC 7.1.1.9). Genes: ctaD1 (AAU01_20650, A0A4Y3NBT6)
  4 Fe(II)-[cytochrome c] + O2 + 8 H(+)(in) = 4 Fe(III)-[cytochrome c] + 2 H2O + 4 H(+)(out) [RHEA:11436]
